Organism: Mucilaginibacter aquatilis. Proteins placed by automatic annotation (unreviewed entries).

Sub-pathway: (S)-malate from fumarate
Step 1 of 1: fumarate hydratase (EC 4.2.1.2). Genes: fumC (GO816_04845, A0A6I4I8Y4)
  (S)-malate = fumarate + H2O [RHEA:12460]

Sub-pathway: oxaloacetate from (S)-malate (quinone route)
Step 1 of 1: malate dehydrogenase (quinone) (EC 1.1.5.4). Genes: mqo (GO816_01020, A0A6I4I4J4)
  (S)-malate + a quinone = a quinol + oxaloacetate [RHEA:46012]

Sub-pathway: isocitrate from oxaloacetate
Step 1 of 2: citrate synthase (unknown stereospecificity) (EC 2.3.3.16); citrate (Si)-synthase (EC 2.3.3.1). Genes: GO816_00450 (A0A6I4I7Z8)
  oxaloacetate + acetyl-CoA + H2O = citrate + CoA + H(+) [RHEA:16845]
Step 2 of 2: aconitate hydratase (EC 4.2.1.3). Genes: GO816_03685 (A0A6I4I9U0)
  citrate = D-threo-isocitrate [RHEA:10336]

Sub-pathway: succinate from succinyl-CoA (ligase route)
Step 1 of 1: succinate--CoA ligase (ADP-forming) (EC 6.2.1.5); succinate--CoA ligase (GDP-forming) (EC 6.2.1.4). Genes: sucC (GO816_07930, A0A6I4IAS1), sucD (GO816_17345, A0A6I4ICM4)
  succinate + ATP + CoA = succinyl-CoA + ADP + phosphate [RHEA:17661]
  GTP + succinate + CoA = succinyl-CoA + GDP + phosphate [RHEA:22120]

Pathway: tricarboxylic acid cycle (carbohydrate metabolism) in Mucilaginibacter aquatilis.
